MapMan bin: Cellular respiration > glycolysis > cytosolic glycolysis > phosphofructokinase activities > ATP-dependent phosphofructokinase
Species: Brassica napus
Database: MapMan bin assignment (PLAZA 5.0)
Identifier: 2.1.1.1.1
Parent bin: Cellular respiration > glycolysis > cytosolic glycolysis > phosphofructokinase activities

Genes assigned to this bin (14):
- A03p47180
- C01p10320
- C01p22090
- A10p14010
- A01p05450
- C07p45280
- A02p08980
- C01p06050
- C02p15080
- A03p13280
- A01p08800
- C09p48240
- A01p17530
- C03p15550
